Organism: Brassica napus
Source: MapMan bin assignment (PLAZA 5.0)

Genes assigned to this bin (27):
A01p17320, A03p16040, A03p56480, A05p16060, A05p37980, A06p13480, A07p38910, A08p20910, A08p30830, A09p66430, A10p05980, A10p14380, A10p16310, BNapus_Darmor_BZH_scaffold_145p00200, C01p21820, C03p18870, C04p21650, C05p05460, C05p15980, C05p56740, C06p47060, C07p54700, C08p09780, C08p18090, C08p50590,
C09p48730, C09p51360

MapMan bin: Protein modification > phosphorylation > protein serine/threonine phosphatase superfamily > PPM/PP2C Mn/Mg-dependent phosphatase families > clade A phosphatase
Identifier: 18.4.25.2.1
Parent bin: Protein modification > phosphorylation > protein serine/threonine phosphatase superfamily > PPM/PP2C Mn/Mg-dependent phosphatase families
